Tufm
Organism: Mus musculus (translated from human by orthology)
Evidence: text mining, prediction, high-throughput screens or automatic expansion of pathway diagrams; not curated as such by hand
Identifier: Q8BFR5
Protein name: Elongation factor Tu, mitochondrial

Text-mined or predicted regulation:
Transcription factors without a cited paper, each regulates transcription of Tufm: Ctcf, Egr1, Ets1, Tfap2c [PAZAR, DoRothEA confidence D]; E2f4 [ARACNe-GTEx, PAZAR, DoRothEA confidence D]; Gabpa, Sp2 [ENCODE-proximal]